Anther and pollen development

Organism: Triticum spelta subsp. spelta
Source: Plant Reactome R-TSP-8986768; GO: anther development (GO:0048653)

Inferred computationally, by protein orthology, from the curated rice pathway; names of forms and residue numbers follow that pathway's proteins.

Parent pathway: Reproductive structure development

Steps (the source gives no order):

1. MSP1-TPD1A complex formation
Inputs: Homologues of MSP1 + Homologues of TPD1A
Outputs: MSP1-TPD1A receptor complex
Location: plasma membrane
Where:
  Homologues of MSP1 = any of TraesTSP3A01G450100, TraesTSP3D01G451900, TraesTSP3D01G339100, TraesTSP3B01G497000, TraesTSP2D01G040400
  Homologues of TPD1A = any of TraesTSP2B01G108700, TraesTSP2B01G108800, TraesTSP1D01G135400, TraesTSP2D01G093400, TraesTSP1B01G148700, TraesTSP1A01G136300
  MSP1-TPD1A receptor complex = complex of Homologues of MSP1, Homologues of TPD1A

2. TDR1-TIP2 complex formation
Inputs: Homologues of TDR1 + Homologues of TIP2
Outputs: TDR-TIP2 complex
Location: nucleoplasm
Negative regulators: Homologues of EAT1
Where:
  Homologues of TDR1 = any of TraesTSP6B01G102600, TraesTSP6B01G102700
  Homologues of TIP2 = any of TraesTSP7B01G017200, TraesTSP7D01G127200, TraesTSP7A01G122600
  TDR-TIP2 complex = complex of Homologues of TDR1, Homologues of TIP2
  Homologues of EAT1 = any of TraesTSP2B01G502800, TraesTSP2D01G481100, TraesTSP2A01G474200, TraesTSP2A01G474400

3. Localization of C6
Outputs: Homologues of C6
Location: extracellular region
Where:
  Homologues of C6 = any of TraesTSP6B01G138900, TraesTSP6D01G086900, TraesTSP6D01G089400, TraesTSP6B01G138800, TraesTSP6D01G087000, TraesTSP6D01G087100

4. Localization of CP1
Outputs: Homologues of CP1
Location: extracellular region
Where:
  Homologues of CP1 = any of TraesTSP7D01G292900, TraesTSP7B01G182000, TraesTSP2A01G590300, TraesTSP2A01G589800, TraesTSP7A01G286400, TraesTSP2B01G625000, TraesTSP5D01G163900, TraesTSP2B01G625200, TraesTSP2D01G600700

5. Localization of DEX1
Outputs: Homologues of DEX1
Location: endoplasmic reticulum membrane
Where:
  Homologues of DEX1 = any of TraesTSP5A01G514500, TraesTSP5B01G545600, TraesTSP5D01G543800

6. Localization of DPW
Outputs: Homologues of DPW
Location: plastid
Where:
  Homologues of DPW = any of TraesTSP4D01G299900, TraesTSP4B01G301900, TraesTSP4A01G021200

7. Localization of RAFTIN
Outputs: Homologues of RAFTIN
Location: COPII-coated ER to Golgi transport vesicle
Where:
  Homologues of RAFTIN = any of TraesTSP7D01G264600, TraesTSP7D01G264800, TraesTSP7A01G261000, TraesTSP7B01G154800

Members (45): TraesTSP1A01G136300, TraesTSP1B01G148700, TraesTSP1D01G135400, TraesTSP2A01G474200, TraesTSP2A01G474400, TraesTSP2A01G589800, TraesTSP2A01G590300, TraesTSP2B01G108700, TraesTSP2B01G108800, TraesTSP2B01G502800, TraesTSP2B01G625000, TraesTSP2B01G625200, TraesTSP2D01G040400, TraesTSP2D01G093400, TraesTSP2D01G481100, TraesTSP2D01G600700, TraesTSP3A01G450100, TraesTSP3B01G497000, TraesTSP3D01G339100, TraesTSP3D01G451900, TraesTSP4A01G021200, TraesTSP4B01G301900, TraesTSP4D01G299900, TraesTSP5A01G514500, TraesTSP5B01G545600, TraesTSP5D01G163900, TraesTSP5D01G543800, TraesTSP6B01G102600, TraesTSP6B01G102700, TraesTSP6B01G138800, TraesTSP6B01G138900, TraesTSP6D01G086900, TraesTSP6D01G087000, TraesTSP6D01G087100, TraesTSP6D01G089400, TraesTSP7A01G122600, TraesTSP7A01G261000, TraesTSP7A01G286400, TraesTSP7B01G017200, TraesTSP7B01G154800, TraesTSP7B01G182000, TraesTSP7D01G127200, TraesTSP7D01G264600, TraesTSP7D01G264800, TraesTSP7D01G292900